# Nicotinate and nicotinamide metabolism - Propioniciclava soli
KEGG pathway psoi00760
Organism: Propioniciclava soli (Prokaryotes > Bacteria > Actinomycetota > Propioniciclava)
Genes are placed on KEGG's reference pathway by orthology. The organism may not use every step.
Only part of this genome's gene assignments is listed here.
Class: Metabolism > Metabolism of cofactors and vitamins

## Reactions
  Nicotinate D-ribonucleotide <=> Deamino-NAD+. ATP + Nicotinate D-ribonucleotide <=> Diphosphate + Deamino-NAD+ (R03005, EC 2.7.7.18). Catalysed by nicotinate-nucleotide adenylyltransferase: nadD (PCC79_10325).
  Succinate semialdehyde => Succinate. Succinate semialdehyde + NAD+ + H2O <=> Succinate + NADH + H+ (R00713, EC 1.2.1.16). Catalysed by succinate-semialdehyde dehydrogenase / glutarate-semialdehyde dehydrogenase: PCC79_16460.
  Succinate semialdehyde => Succinate. Succinate semialdehyde + NADP+ + H2O <=> Succinate + NADPH + H+ (R00714, EC 1.2.1.16, 1.2.1.79). Catalysed by succinate-semialdehyde dehydrogenase / glutarate-semialdehyde dehydrogenase: PCC79_16460.
  Nicotinate D-ribonucleotide => Nicotinate D-ribonucleoside. Nicotinate D-ribonucleotide + H2O <=> Nicotinate D-ribonucleoside + Orthophosphate (R03346, EC 3.1.3.5). Catalysed by 5'-nucleotidase: PCC79_00225.
  Deamino-NAD+ => Nicotinate D-ribonucleotide. Deamino-NAD+ + H2O <=> AMP + Nicotinate D-ribonucleotide (R03004, EC 3.6.1.22). Catalysed by NAD+ diphosphatase: nudC (PCC79_09825).
  NAD+ => Nicotinamide D-ribonucleotide. NAD+ + H2O <=> AMP + Nicotinamide D-ribonucleotide (R00103, EC 3.6.1.22). Catalysed by NAD+ diphosphatase: nudC.
  Nicotinamide D-ribonucleotide <=> NAD+. ATP + Nicotinamide D-ribonucleotide <=> Diphosphate + NAD+ (R00137, EC 2.7.7.18). Catalysed by nicotinate-nucleotide adenylyltransferase: nadD.
  Nicotinamide D-ribonucleotide => Nicotinamide-beta-riboside. Nicotinamide D-ribonucleotide + H2O <=> Nicotinamide-beta-riboside + Orthophosphate (R02323, EC 3.1.3.5). Catalysed by 5'-nucleotidase: PCC79_00225.
